Pathway: Lipoic acid metabolism - Francisella tularensis subsp. novicida U112
KEGG pathway ftn00785
Organism: Francisella tularensis subsp. novicida U112 (Prokaryotes > Bacteria > other Gammaproteobacteria > Francisella)
Derived from the reference map by orthology, which does not show that the pathway is active here.
Class: Metabolism > Metabolism of cofactors and vitamins

Pyruvate oxidation, pyruvate => acetyl-CoA (module M00307, complete in this genome):
1) Pyruvate + Thiamin diphosphate => 2-(alpha-Hydroxyethyl)thiamine diphosphate. Pyruvate + Thiamin diphosphate <=> 2-(alpha-Hydroxyethyl)thiamine diphosphate + CO2 (R00014, EC 1.2.4.1). Catalysed by pyruvate dehydrogenase E1 component: aceE (FTN_1494).
2) 2-(alpha-Hydroxyethyl)thiamine diphosphate + Enzyme N6-(lipoyl)lysine <=> [Dihydrolipoyllysine-residue acetyltransferase] S-acetyldihydrolipoyllysine + Thiamin diphosphate (R03270, EC 1.2.4.1). Catalysed by pyruvate dehydrogenase E1 component: aceE.
3) [Dihydrolipoyllysine-residue acetyltransferase] S-acetyldihydrolipoyllysine => Acetyl-CoA + Enzyme N6-(dihydrolipoyl)lysine. Acetyl-CoA + Enzyme N6-(dihydrolipoyl)lysine <=> CoA + [Dihydrolipoyllysine-residue acetyltransferase] S-acetyldihydrolipoyllysine (R02569, EC 2.3.1.12). Catalysed by pyruvate dehydrogenase E2 component (dihydrolipoyllysine-residue acetyltransferase): aceF (FTN_1493).
Alternative to steps 1-3: Pyruvate => Acetyl-CoA. Pyruvate + CoA + NAD+ <=> Acetyl-CoA + CO2 + NADH + H+ (R00209, EC 1.2.1.104). Catalysed by pyruvate dehydrogenase E1 component: aceE; dihydrolipoyl dehydrogenase: lpdA (FTN_1492); pyruvate dehydrogenase E2 component (dihydrolipoyllysine-residue acetyltransferase): aceF.
4) Enzyme N6-(dihydrolipoyl)lysine <=> Enzyme N6-(lipoyl)lysine. Enzyme N6-(dihydrolipoyl)lysine + NAD+ <=> Enzyme N6-(lipoyl)lysine + NADH + H+ (R07618, EC 1.8.1.4). Catalysed by dihydrolipoyl dehydrogenase: lpdA.

Lipoic acid biosynthesis, plants and bacteria, octanoyl-ACP => dihydrolipoyl-E2/H (module M00881, complete in this genome):
1) Octanoyl-[acp] => [Lipoyl-carrier protein E2]-N6-octanoyl-L-lysine. Octanoyl-[acp] + Lipoyl-carrier protein E2 <=> [Lipoyl-carrier protein E2]-N6-octanoyl-L-lysine + Acyl-carrier protein (R12427, EC 2.3.1.181). Catalysed by lipoyl(octanoyl) transferase: lipB (FTN_0909).
2) [Lipoyl-carrier protein E2]-N6-octanoyl-L-lysine => Enzyme N6-(dihydrolipoyl)lysine. [Lipoyl-carrier protein E2]-N6-octanoyl-L-lysine + [Fe-S] cluster scaffold protein carrying a [4Fe-4S]2+ cluster + 2 S-Adenosyl-L-methionine + 2 Reduced [2Fe-2S] ferredoxin + 8 H+ <=> Enzyme N6-(dihydrolipoyl)lysine + [Fe-S] cluster scaffold protein + 2 Hydrogen sulfide + 4 Fe2+ + 2 L-Methionine + 2 5'-Deoxyadenosine + 2 Oxidized [2Fe-2S] ferredoxin (R12423, EC 2.8.1.8). Catalysed by lipoyl synthase: lipA (FTN_1030).
3) From the substrate of step 1: Octanoyl-[acp] => [Glycine cleavage system H]-N6-octanoyl-L-lysine. Octanoyl-[acp] + Glycine cleavage system H <=> [Glycine cleavage system H]-N6-octanoyl-L-lysine + Acyl-carrier protein (R12428, EC 2.3.1.181). Catalysed by lipoyl(octanoyl) transferase: lipB.
4) [Glycine cleavage system H]-N6-octanoyl-L-lysine => Dihydrolipoylprotein. [Glycine cleavage system H]-N6-octanoyl-L-lysine + [Fe-S] cluster scaffold protein carrying a [4Fe-4S]2+ cluster + 2 S-Adenosyl-L-methionine + 2 Reduced [2Fe-2S] ferredoxin + 8 H+ <=> Dihydrolipoylprotein + [Fe-S] cluster scaffold protein + 2 Hydrogen sulfide + 4 Fe2+ + 2 L-Methionine + 2 5'-Deoxyadenosine + 2 Oxidized [2Fe-2S] ferredoxin (R12424, EC 2.8.1.8). Catalysed by lipoyl synthase: lipA.

Glycine cleavage system (module M00621, complete in this genome):
1) Glycine + Lipoylprotein <=> [Protein]-S8-aminomethyldihydrolipoyllysine + CO2 (R03425, EC 1.4.4.2). Catalysed by glycine cleavage system P protein (glycine dehydrogenase) subunit 1: gcvP1 (FTN_0507); glycine cleavage system P protein (glycine dehydrogenase) subunit 2: gcvP2 (FTN_0508).
2) [Protein]-S8-aminomethyldihydrolipoyllysine + Tetrahydrofolate <=> Dihydrolipoylprotein + 5,10-Methylenetetrahydrofolate + Ammonia (R04125, EC 2.1.2.10). Catalysed by glycine cleavage system T protein (aminomethyltransferase): gcvT (FTN_0505).
3) Dihydrolipoylprotein <=> Lipoylprotein. Dihydrolipoylprotein + NAD+ <=> Lipoylprotein + NADH + H+ (R03815, EC 1.8.1.4). Catalysed by dihydrolipoyl dehydrogenase: lpdA.
4) From the substrate of step 2: Glycine + Tetrahydrofolate => Ammonia + 5,10-Methylenetetrahydrofolate. Glycine + Tetrahydrofolate + NAD+ <=> 5,10-Methylenetetrahydrofolate + Ammonia + CO2 + NADH + H+ (R01221, EC 1.4.1.27). Catalysed by glycine cleavage system P protein (glycine dehydrogenase) subunit 1: gcvP1; glycine cleavage system P protein (glycine dehydrogenase) subunit 2: gcvP2; dihydrolipoyl dehydrogenase: lpdA; glycine cleavage system T protein (aminomethyltransferase): gcvT; glycine cleavage system H protein: gcvH (FTN_0506), gcvH1 (FTN_1194).

Further reactions:
2-Oxoglutarate + Thiamin diphosphate => 3-Carboxy-1-hydroxypropyl-ThPP. 2-Oxoglutarate + Thiamin diphosphate <=> 3-Carboxy-1-hydroxypropyl-ThPP + CO2 (R00621, EC 1.2.4.2). Catalysed by 2-oxoglutarate dehydrogenase E1 component: sucA (FTN_1635).
3-Carboxy-1-hydroxypropyl-ThPP + Enzyme N6-(lipoyl)lysine <=> [Dihydrolipoyllysine-residue succinyltransferase] S-succinyldihydrolipoyllysine + Thiamin diphosphate (R03316, EC 1.2.4.2). Catalysed by 2-oxoglutarate dehydrogenase E1 component: sucA.
[Dihydrolipoyllysine-residue succinyltransferase] S-glutaryldihydrolipoyllysine => Enzyme N6-(dihydrolipoyl)lysine + Glutaryl-CoA. Glutaryl-CoA + Enzyme N6-(dihydrolipoyl)lysine <=> CoA + [Dihydrolipoyllysine-residue succinyltransferase] S-glutaryldihydrolipoyllysine (R02571, EC 2.3.1.61). Catalysed by 2-oxoglutarate dehydrogenase E2 component (dihydrolipoamide succinyltransferase): sucB (FTN_1634).
[Dihydrolipoyllysine-residue succinyltransferase] S-succinyldihydrolipoyllysine => Succinyl-CoA + Enzyme N6-(dihydrolipoyl)lysine. Succinyl-CoA + Enzyme N6-(dihydrolipoyl)lysine <=> CoA + [Dihydrolipoyllysine-residue succinyltransferase] S-succinyldihydrolipoyllysine (R02570, EC 2.3.1.61). Catalysed by 2-oxoglutarate dehydrogenase E2 component (dihydrolipoamide succinyltransferase): sucB.
(R)-Lipoate => Lipoyl-AMP. ATP + (R)-Lipoate <=> Diphosphate + Lipoyl-AMP (R07770, EC 6.3.1.20). Catalysed by lipoate---protein ligase: lplA (FTN_0993).
Octanoic acid => [Lipoyl-carrier protein E2]-N6-octanoyl-L-lysine. ATP + Octanoic acid + Lipoyl-carrier protein E2 <=> [Lipoyl-carrier protein E2]-N6-octanoyl-L-lysine + AMP + Diphosphate (R12429, EC 6.3.1.20). Catalysed by lipoate---protein ligase: lplA.
(R)-Lipoate => Lipoylprotein. ATP + (R)-Lipoate + Glycine cleavage system H <=> Lipoylprotein + AMP + Diphosphate (R12433, EC 6.3.1.20). Catalysed by lipoate---protein ligase: lplA.
Dihydrolipoate => Dihydrolipoyl-AMP. ATP + Dihydrolipoate <=> Dihydrolipoyl-AMP + Diphosphate (R12434). Catalysed by lipoate---protein ligase: lplA.
(R)-Lipoate => Enzyme N6-(lipoyl)lysine. ATP + (R)-Lipoate + Lipoyl-carrier protein E2 <=> Enzyme N6-(lipoyl)lysine + AMP + Diphosphate (R12449, EC 6.3.1.20). Catalysed by lipoate---protein ligase: lplA.

Modules complete in this genome:
Glycine cleavage system (M00621)
Pyruvate oxidation, pyruvate => acetyl-CoA (M00307)
Lipoic acid biosynthesis, plants and bacteria, octanoyl-ACP => dihydrolipoyl-E2/H (M00881)
